Path2Models BMID000000140610: Cysteine and methionine metabolism
Organism: Schizophyllum commune (strain H4-8 / FGSC 9210)
37 reactions and 32 genes.
The model assigns no subsystems; reactions are grouped by the KEGG pathway of their KEGG reaction, so a group may be only a fragment of its pathway. Arrows are two-way because the pipeline did not curate directions.

- H2O + L-cystathionine dizwitterion <-> homocysteine zwitterion + L-serine in the intracellular. L-serine hydro-lyase (adding homocysteine; L-cystathionine-forming) (EC 4.2.1.22), encoded by SCHCODRAFT_02619352.
- homocysteine zwitterion + 5-methyltetrahydropteroyltri-L-glutamate(4-) <-> tetrahydropteroyltri-L-glutamate(4-) + L-methionine zwitterion in the intracellular. 5-Methyltetrahydropteroyltri-L-glutamate:L-homocysteine S-methyltransferase (EC 2.1.1.14), encoded by SCHCODRAFT_02621840 or SCHCODRAFT_02615472 or SCHCODRAFT_01129547 or SCHCODRAFT_02362140.
- 4-methylthio-2-oxobutanoate + L-glutamate <-> 2-oxoglutarate + L-methionine zwitterion in the intracellular. R07396 (EC 2.6.1.2, 2.6.1.42, 2.6.1.5, 2.6.1.57, 2.6.1.6, 2.6.1.73), encoded by SCHCODRAFT_02482695 or SCHCODRAFT_02626718 or SCHCODRAFT_02681983 or SCHCODRAFT_02623001.
- 2-oxoglutarate + L-cysteate(1-) <-> 3-sulfonatopyruvate(2-) + L-glutamate in the intracellular. L-cysteate:2-oxoglutarate aminotransferase (EC 2.6.1.1), encoded by SCHCODRAFT_02611066 or SCHCODRAFT_02606113.
- 2-oxoglutarate + 3-sulfino-L-alanine <-> 3-sulfinyl-pyruvate + L-glutamate in the intracellular. 3-sulfino-L-alanine:2-oxoglutarate aminotransferase (EC 2.6.1.-, 2.6.1.1), encoded by SCHCODRAFT_02611066 or SCHCODRAFT_02606113.
- 2-oxoglutarate + L-cysteine zwitterion <-> 3-mercaptopyruvate + L-glutamate in the intracellular. L-Cysteine:2-oxoglutarate aminotransferase (EC 2.6.1.1, 2.6.1.3), encoded by SCHCODRAFT_02611066 or SCHCODRAFT_02606113.
- pyruvate + trioxidosulfanidosulfate(1-) <-> 3-mercaptopyruvate + HSO(3)(-) in the intracellular. 3-Mercaptopyruvate:cyanide sulfurtransferase (EC 2.8.1.2), encoded by SCHCODRAFT_02612762.
- 2-oxoglutarate + L-cysteine zwitterion <-> 3-mercaptopyruvate + glutamate(1-) in the intracellular. L-cysteine:2-oxoglutarate aminotransferase (EC 2.6.1.1), encoded by SCHCODRAFT_02611066 or SCHCODRAFT_02606113.
- H(+) + thioredoxin + trioxidosulfanidosulfate(1-) + O-acetyl-L-homoserine zwitterion <-> homocysteine zwitterion + thioredoxin disulfide + acetate + HSO(3)(-) in the intracellular. O-acetyl-L-homoserine acetate-lyase (L-homocysteine forming) (EC 2.5.1.49), encoded by SCHCODRAFT_02590818 or SCHCODRAFT_02614313.
- acetate + L-cysteine zwitterion <-> O-acetyl-L-serine zwitterion + hydrogen sulfide in the intracellular. O3-acetyl-L-serine:hydrogen-sulfide 2-amino-2-carboxyethyltransferase (EC 2.5.1.47, 2.5.1.49, 2.5.1.65, 4.2.99.8), encoded by SCHCODRAFT_02738874 or SCHCODRAFT_02632888.
- O-succinyl-L-homoserinate(1-) + hydrogen sulfide <-> homocysteine zwitterion + succinate(2-) in the intracellular. O4-succinyl-L-homoserine:hydrogen sulfide S-(3-amino-3-carboxypropyl)transferase (EC 2.5.1.-, 2.5.1.48, 4.2.99.9), encoded by SCHCODRAFT_02590818.
- S-adenosyl-L-homocysteine + H2O <-> homocysteine zwitterion + adenosine in the intracellular. S-Adenosyl-L-homocysteine hydrolase (EC 3.3.1.1), encoded by SCHCODRAFT_02637088.
- H(+) + S-adenosyl-L-homocysteine + L-methionine zwitterion <-> homocysteine zwitterion + S-adenosyl-L-methionine in the intracellular. S-Adenosyl-L-methionine:L-homocysteine S-methyltransferase (EC 2.1.1.-, 2.1.1.10), encoded by SCHCODRAFT_02362140 or SCHCODRAFT_02621840 or SCHCODRAFT_02615472 or SCHCODRAFT_01129547.
- H(+) + S-adenosyl-L-methionine <-> CO(2) + S-adenosylmethioninaminium in the intracellular. S-adenosyl-L-methionine carboxy-lyase [(5-deoxy-5-adenosyl)(3-aminopropyl)methylsulfonium-forming] (EC 4.1.1.50), encoded by SCHCODRAFT_02750544.
- H(+) + spermidine(3+) + 5'-S-methyl-5'-thioadenosine <-> putrescine + S-adenosylmethioninaminium in the intracellular. S-adenosylmethioninamine:putrescine 3-aminopropyltransferase (EC 2.5.1.16), encoded by SCHCODRAFT_02628453.
- H(+) + 5'-S-methyl-5'-thioadenosine + spermine(4+) <-> spermidine(3+) + S-adenosylmethioninaminium in the intracellular. S-adenosylmethioninamine:spermidine 3-aminopropyltransferase (EC 2.5.1.16, 2.5.1.22), encoded by SCHCODRAFT_02628453.
- H2O + ATP + L-methionine zwitterion <-> diphosphate(3-) + S-adenosyl-L-methionine + phosphate in the intracellular. ATP:L-methionine S-adenosyltransferase (EC 2.5.1.6), encoded by SCHCODRAFT_02641114 or SCHCODRAFT_02605455.
- H(+) + a DNA 5-methylcytosine + S-adenosyl-L-homocysteine <-> DNA-Cytosines + S-adenosyl-L-methionine in the intracellular. S-Adenosyl-L-methionine:DNA (cytosine-5-)-methyltransferase (EC 2.1.1.37), encoded by SCHCODRAFT_02613388 or SCHCODRAFT_02683318.
- O-acetyl-L-homoserine zwitterion + hydrogen sulfide <-> homocysteine zwitterion + acetate in the intracellular. O-acetyl-L-homoserine:hydrogen sulfide S-(3-amino-3-carboxypropyl)transferase (EC 2.5.1.49, 4.2.99.10, 4.2.99.8), encoded by SCHCODRAFT_02614313 or SCHCODRAFT_02590818.
- H(+) + acetate + L-cystathionine dizwitterion <-> L-cysteine zwitterion + O-acetyl-L-homoserine zwitterion in the intracellular. O-Acetyl-L-homoserine succinate-lyase (adding cysteine) (EC 2.5.1.48, 2.5.1.49, 4.2.99.9), encoded by SCHCODRAFT_02590818.
- CoA + O-acetyl-L-homoserine zwitterion <-> acetyl-CoA(4-) + L-homoserine zwitterion in the intracellular. Acetyl-CoA:L-homoserine O-acetyltransferase (EC 2.3.1.31), encoded by SCHCODRAFT_02622222 or SCHCODRAFT_02539827.
- H(+) + NADH(2-) + L-aspartate 4-semialdehyde <-> L-homoserine zwitterion + NAD(+) in the intracellular. L-Homoserine:NAD+ oxidoreductase (EC 1.1.1.3), encoded by SCHCODRAFT_02640553.
- H(+) + L-aspartate 4-semialdehyde + NADPH <-> L-homoserine zwitterion + NADP(+) in the intracellular. L-homoserine:NADP+ oxidoreductase (EC 1.1.1.3), encoded by SCHCODRAFT_02640553.
- H(+) + 4-phosphonato-L-aspartic acid(2-) + NADPH <-> L-aspartate 4-semialdehyde + NADP(+) + phosphate in the intracellular. L-Aspartate-4-semialdehyde:NADP+ oxidoreductase (phosphorylating) (EC 1.2.1.11), encoded by SCHCODRAFT_02620861.
- H2O + L-cystathionine dizwitterion <-> NH4(+) + 2-oxobutanoate + L-cysteine zwitterion in the intracellular. L-cystathionine cysteine-lyase (deaminating; 2-oxobutanoate-forming) (EC 4.4.1.1), encoded by SCHCODRAFT_02631994.
- H(+) + H2O + O-succinyl-L-homoserinate(1-) <-> 2 H(+) + NH4(+) + 2-oxobutanoate + succinate(2-) in the intracellular. O-Succinyl-L-homoserine succinate-lyase (deaminating; 2-oxobutanoate-forming) (EC 2.5.1.48, 4.2.99.9), encoded by SCHCODRAFT_02590818.
- H2O + L-cystine zwitterion <-> NH4(+) + pyruvate + 3-disulfanyl-L-alanine zwitterion in the intracellular. L-Cystine L-Cysteine-lyase (deaminating) (EC 4.4.1.1, 4.4.1.8), encoded by SCHCODRAFT_02631994.
- H2O + L-cysteine zwitterion <-> H(+) + NH4(+) + pyruvate + hydrogen sulfide in the intracellular. L-Cysteine hydrogen-sulfide-lyase (deaminating; pyruvate-forming) (EC 4.1.99.1, 4.4.1.1, 4.4.1.8), encoded by SCHCODRAFT_02631994.
- H2O + dioxygen + L-methionine zwitterion <-> NH4(+) + hydrogen peroxide + 4-methylthio-2-oxobutanoate in the intracellular. L-Methionine:oxygen oxidoreductase (deaminating) (EC 1.4.3.2), encoded by SCHCODRAFT_02482695 or SCHCODRAFT_02626718 or SCHCODRAFT_02681983 or SCHCODRAFT_02623001.
- H(+) + 4-methylthio-2-oxobutanoate + formate <-> dioxygen + 1,2-dihydroxy-3-keto-5-methylthiopentene in the intracellular. 1,2-dihydroxy-5-(methylthio)pent-1-en-3-one:oxygen oxidoreductase (formate-forming) (EC 1.13.11.54), encoded by SCHCODRAFT_02630459.
- H(+) + dioxygen + 1,2-dihydroxy-3-keto-5-methylthiopentene <-> H(+) + 3-(methylthio)propionate + carbon monoxide(1+) + formate in the intracellular. 1,2-dihydroxy-5-(methylthio)pent-1-en-3-one:oxygen oxidoreductase (formate- and CO-forming) (EC 1.13.11.53), encoded by SCHCODRAFT_02630459.
- H(+) + succinate(2-) + L-cystathionine dizwitterion <-> L-cysteine zwitterion + O-succinyl-L-homoserinate(1-) in the intracellular. O-Succinyl-L-homoserine succinate-lyase (adding cysteine) (EC 2.5.1.48, 4.2.99.9), encoded by SCHCODRAFT_02590818.
- L-methionine zwitterion + (6S)-5,6,7,8-tetrahydrofolate <-> homocysteine zwitterion + 5-methyltetrahydrofolate(2-) in the intracellular. 5-Methyltetrahydrofolate:L-homocysteine S-methyltransferase (EC 2.1.1.13, 2.1.1.14), encoded by SCHCODRAFT_02621840 or SCHCODRAFT_02615472 or SCHCODRAFT_01129547 or SCHCODRAFT_02362140.
- homocysteine zwitterion + betaine <-> N,N-dimethylglycine zwitterion + L-methionine zwitterion in the intracellular. Trimethylaminoacetate:L-homosysteine S-methyltransferase (EC 2.1.1.5), encoded by SCHCODRAFT_02621840 or SCHCODRAFT_02615472 or SCHCODRAFT_01129547 or SCHCODRAFT_02362140.
- thioredoxin + L-methionine S-oxide <-> thioredoxin disulfide + H2O + L-methionine zwitterion in the intracellular. L-methionine:oxidized-thioredoxin S-oxidoreductase (EC 1.8.4.13, 1.8.4.14, 1.8.4.5), encoded by SCHCODRAFT_02670198.
- ATP + L-aspartate(1-) <-> 4-phosphonato-L-aspartic acid(2-) + ADP in the intracellular. ATP:L-aspartate 4-phosphotransferase (EC 2.7.2.4), encoded by SCHCODRAFT_01215796.
- adenine + S-methyl-5-thio-alpha-D-ribose 1-phosphate(2-) <-> 5'-S-methyl-5'-thioadenosine + phosphate in the intracellular. S-methyl-5'-thioadenosine:phosphate S-methyl-5-thio-alpha-D-ribosyl-transferase (EC 2.4.2.28), encoded by SCHCODRAFT_02631693.